A KEGG organism pathway
Organism: Legionella pneumophila Corby (Prokaryotes > Bacteria > other Gammaproteobacteria > Legionella)
Genes are placed on KEGG's reference pathway by orthology. The organism may not use every step.

Genes
  htpG (LPC_0785): Class III heat-shock protein HtpG(molecular chaperone) [K04079]
  LPC_0746: tRNA-Met [K14230]
  LPC_1832: tRNA-Met [K14230]
  LPC_3060: tRNA-Met [K14230]
  LPC_1509: hypothetical protein [K04043]
  htpB (LPC_2606): Hsp60, 60K heat shock protein HtpB [K04077; EC 5.6.1.7]

Name of this pathway: Integrated stress response (ISR) signaling pathway - Legionella pneumophila Corby
KEGG pathway lpc04156
Class: Cellular Processes > Cell growth and death
